Tricarboxylic acid cycle in Pararobbsia silviterrae

Class: Carbohydrate metabolism. Proteins placed by automatic annotation (unreviewed entries).

Sub-pathway: isocitrate from oxaloacetate
Step 1 of 2: citrate synthase (unknown stereospecificity) (EC 2.3.3.16); citrate (Si)-synthase (EC 2.3.3.1). Genes: gltA (D7S86_05850, A0A494Y483)
  oxaloacetate + acetyl-CoA + H2O = citrate + CoA + H(+) [RHEA:16845]
Step 1 of 2: citrate synthase (unknown stereospecificity) (EC 2.3.3.16); citrate (Si)-synthase (EC 2.3.3.1); 2-methylcitrate synthase (EC 2.3.3.5). Genes: D7S86_17110 (A0A494XZ59)
  oxaloacetate + acetyl-CoA + H2O = citrate + CoA + H(+) [RHEA:16845]
  propanoyl-CoA + oxaloacetate + H2O = (2S,3S)-2-methylcitrate + CoA + H(+) [RHEA:23780]
Step 2 of 2: aconitate hydratase (EC 4.2.1.3); 2-methylisocitrate dehydratase (EC 4.2.1.99). Genes: acnA (D7S86_05800, A0A494Y5D0)
  citrate = D-threo-isocitrate [RHEA:10336]
  (2S,3R)-3-hydroxybutane-1,2,3-tricarboxylate = 2-methyl-cis-aconitate + H2O [RHEA:17941]

Sub-pathway: succinate from succinyl-CoA (ligase route)
Step 1 of 1: succinate--CoA ligase (ADP-forming) (EC 6.2.1.5); succinate--CoA ligase (GDP-forming) (EC 6.2.1.4). Genes: sucD (D7S86_03435, A0A494Y8H0), sucC (D7S86_03430, A0A494YB46)
  succinate + ATP + CoA = succinyl-CoA + ADP + phosphate [RHEA:17661]
  GTP + succinate + CoA = succinyl-CoA + GDP + phosphate [RHEA:22120]

Sub-pathway: fumarate from succinate (eukaryal route)
Step 1 of 1: succinate dehydrogenase (EC 1.3.5.1). Genes: D7S86_05835 (A0A494Y404)
  a quinone + succinate = fumarate + a quinol [RHEA:40523]

Sub-pathway: (S)-malate from fumarate
Step 1 of 1: fumarate hydratase (EC 4.2.1.2). Genes: fumC (D7S86_05160, A0A494YAT2)
  (S)-malate = fumarate + H2O [RHEA:12460]

Not placed at a step:
Other members. Genes: D7S86_25105 (A0A494XDQ9), sdhD (D7S86_05830, A0A494Y7F6)
